# Cereibacter sphaeroides DSM 158

Carbohydrate-active enzymes of this genome, by CAZy family (locus or protein name [GenBank protein]).
Taxonomy ID: 1063
Lineage: cellular organisms; Bacteria; Pseudomonadati; Pseudomonadota; Alphaproteobacteria; Rhodobacterales; Paracoccaceae; Cereibacter
Glycoside Hydrolases (GH) in 9 proteins; GlycosylTransferases (GT) in 13 proteins; Carbohydrate-Binding Modules (CBM) in 2 proteins

GH23 (3): GQR99_01965 [QHA10394.1]; GQR99_11850 [QHA11262.1]; GQR99_02975 [QHA10492.1]
GH25 (1): GQR99_18875 [QHA11926.1]
GH26 (1): GQR99_09260 [QHA11659.1]
GH103 (1): GQR99_14340 [QHA11482.1]
GH141 (1): GQR99_20990 [QHA12130.1]
GT2 (4): GQR99_00615 [QHA10255.1]; GQR99_20560 [QHA12088.1]; GQR99_05955 [QHA10766.1]; GQR99_03835 [QHA10566.1]
GT4 (4): GQR99_15605 [QHA11596.1]; GQR99_17765 [QHA11836.1]; GQR99_11150 [QHA11200.1]; GQR99_21745 [QHA12198.1]
GT8 (1): GQR99_06035 [QHA10772.1]
GT21 (1): GQR99_03845 [QHA11638.1]
GT119 (1): GQR99_04770 (RodA) [QHA10655.1]
GTnc (2): GQR99_11145 [QHA11199.1]; GQR99_15610 [QHA11597.1]
CBM48+GH13 (2): GQR99_05440 (TreZ) [QHA10718.1]; GQR99_04235 (GlgX) [QHA10605.1]